A KEGG organism pathway
Organism: Vibrio splendidus (Prokaryotes > Bacteria > other Gammaproteobacteria > Vibrio)
The steps and any description are KEGG's general ones. This genome's genes are matched to them by orthology.

[Reactions]
1D-myo-Inositol 3-phosphate => myo-Inositol. 1D-myo-Inositol 3-phosphate + H2O <=> myo-Inositol + Orthophosphate (R01187, EC 3.1.3.25). Catalysed by myo-inositol-1(or 4)-monophosphatase: suhB (LTQ54_05820).
Inositol 1-phosphate => myo-Inositol. Inositol 1-phosphate + H2O <=> myo-Inositol + Orthophosphate (R01185, EC 3.1.3.25). Catalysed by myo-inositol-1(or 4)-monophosphatase: suhB.
Glycerone phosphate => D-Glyceraldehyde 3-phosphate. D-Glyceraldehyde 3-phosphate <=> Glycerone phosphate (R01015, EC 5.3.1.1). Catalysed by triosephosphate isomerase (TIM): tpiA (LTQ54_09870).
myo-Inositol 4-phosphate => myo-Inositol. myo-Inositol 4-phosphate + H2O <=> myo-Inositol + Orthophosphate (R01186, EC 3.1.3.25). Catalysed by myo-inositol-1(or 4)-monophosphatase: suhB.

Name of this pathway: Inositol phosphate metabolism - Vibrio splendidus
KEGG pathway vsl00562
Class: Metabolism > Carbohydrate metabolism
